Gut microbiome atlas model msp_0348: Carbon fixation in photosynthetic organisms
Organism: unclassified Catabacter (metagenomic species pangenome msp_0348)
3 reactions.
The model file names no subsystems; reactions are grouped by the subsystem or pathway that their identifiers have in BiGG, VMH, KEGG or MetaCyc, so a group may be only a fragment of its pathway.

- Phosphate + H+ + D-fructose-6-phosphate → H2O + Acetylphosphate + D-Erythrose4-phosphate in the cytosol. D-Fructose-6-phosphate D-erythrose-4-phosphate-lyase (EC 4.1.2.9, 4.1.2.22), no gene assigned.
- D-fructose-6-phosphate + Glyceraldehyde3-phosphate ⇌ D-Xylulose5-phosphate + D-Erythrose4-phosphate in the cytosol. D-Fructose 6-phosphate:D-glyceraldehyde-3-phosphate glycolaldehyde (EC 2.2.1.1), no gene assigned.
- Sedoheptulose 1,7-bisphosphate ⇌ Glycerone-phosphate + D-Erythrose4-phosphate in the cytosol. Sedoheptulose 1,7-bisphosphate D-glyceraldehyde-3-phosphate-lyase (EC 4.1.2.13), no gene assigned.